Organism: Anaerovibrio slackiae. Proteins placed by automatic annotation (unreviewed entries).

Sub-pathway: succinate from succinyl-CoA (ligase route)
Step 1 of 1: succinate--CoA ligase (ADP-forming) (EC 6.2.1.5); succinate--CoA ligase (GDP-forming) (EC 6.2.1.4). Genes: sucD (FYJ84_02570, A0A6I2U8N7), sucC (FYJ84_02565, A0A6I2UFJ7)
  succinate + ATP + CoA = succinyl-CoA + ADP + phosphate [RHEA:17661]
  GTP + succinate + CoA = succinyl-CoA + GDP + phosphate [RHEA:22120]

Pathway: tricarboxylic acid cycle (carbohydrate metabolism) in Anaerovibrio slackiae.
